MapMan bin: Chromatin organisation > chromatin structure > DNA bending
Species: Oryza sativa Kitaake
Database: MapMan bin assignment (PLAZA 5.0)
Identifier: 12.1.3
Parent bin: Chromatin organisation > chromatin structure
Child terms with annotated genes: Chromatin organisation > chromatin structure > DNA bending > architectural protein (HMG-B) (8)

Chromatin organisation > chromatin structure > DNA bending > architectural protein (HMG-B) (8):
- OsKitaake02g112900
- OsKitaake09g190600
- OsKitaake02g166000
- OsKitaake09g184300
- OsKitaake02g282000
- OsKitaake06g291100
- OsKitaake08g000900
- OsKitaake01g271600
